One subsystem of EMBL GEMs Arachidicoccus rhizosphaerae Vu 144, a genome-scale metabolic model of Arachidicoccus rhizosphaerae Vu 144: 5 reactions and 4 genes.
The model file names no subsystems; reactions are grouped by the subsystem or pathway that their identifiers have in BiGG, VMH, KEGG or MetaCyc, so a group may be only a fragment of its pathway.

1. L-alanine dehydrogenase, EC 1.4.1.1
   L-Alanine + H2O + Nicotinamide adenine dinucleotide -> H+ + Nicotinamide adenine dinucleotide - reduced + Ammonium + Pyruvate  (cytosol)
   Genes: WP_091395445.1

2. Phenylacetate-CoA ligase (hydroxyphenylacetate), EC 6.2.1.-
   ATP + Coenzyme A + 4-Hydroxyphenylacetate -> AMP + Diphosphate + 4 Hydroxyphenylacetyl CoA C29H42N7O18P3S  (cytosol)
   Genes: WP_091398935.1

3. PUTA3, EC 1.2.1.88
   L-Glutamate 5-semialdehyde + H2O + Nicotinamide adenine dinucleotide -> L-Glutamate + 2 H+ + Nicotinamide adenine dinucleotide - reduced  (cytosol)
   Genes: WP_091400470.1

4. Ornithine transacetylase, EC 2.3.1.35
   N2-Acetyl-L-ornithine + L-Glutamate <-> N-Acetyl-L-glutamate + Ornithine  (cytosol)
   Genes: WP_091400575.1

5. Phosphoserine:homoserine phosphotransferase
   L-Homoserine + O-Phospho-L-serine -> O-Phospho-L-homoserine + L-Serine  (cytosol)

Genes: WP_091395445.1, WP_091400575.1, WP_091398935.1, WP_091400470.1

Subsystem: Amino Acid Metabolism